Gut microbiome atlas model msp_0476: Reactions with no subsystem (part 3 of 3)
Organism: Muribaculaceae bacterium sp5 (metagenomic species pangenome msp_0476)
414 reactions.

- H2O + 1,2-dihexadec-9-enoyl-sn-glycerol 3-phosphate => H+ + hexadecenoate + 2-hexadec-9-enoyl-sn-glycerol 3-phosphate in the cytosol. Phospholipase A1 (phosphatidate, n-C16:1) (periplasm) (EC 3.1.1.32), no gene assigned.
- H2O + 1,2-dihexadec-9-enoyl-sn-glycerol 3-phosphate => H+ + hexadecenoate + 1-hexadec-9-enoyl-sn-glycerol 3-phosphate in the cytosol. Phospholipase A2 (phosphatidate, n-C16:1) (periplasm) (EC 3.1.1.4), no gene assigned.
- Hexadecenoyl-ACP + 1-hexadec-9-enoyl-sn-glycerol 3-phosphate => ACP + 1,2-dihexadec-9-enoyl-sn-glycerol 3-phosphate in the cytosol. 1-hexadec-7-enoyl-sn-glycerol 3-phosphate O-acyltransferase (n-C16:1) (EC 2.3.1.51), no gene assigned.
- ATP + 1,2-Diacyl-sn-glycerol dioctadecanoyl => ADP + 1,2-dioctadecanoyl-sn-glycerol 3-phosphate in the cytosol. diacylglycerol kinase (n-C18:0) (EC 2.7.1.107), no gene assigned.
- ATP + 1,2-Diacyl-sn-glycerol dioctadec-11-enoyl => ADP + 1,2-dioctadec-11-enoyl-sn-glycerol 3-phosphate in the cytosol. diacylglycerol kinase (n-C18:1) (EC 2.7.1.107), no gene assigned.
- H2O + (2E)-Octadecenoyl-CoA => (S)-3-Hydroxyoctadecanoyl-CoA in the cytosol. 3-hydroxyacyl-CoA dehydratase (3-hydroxyoctadecanoyl-CoA) (EC 4.2.1.17), no gene assigned.
- ATP + CoA + H+ + Decanoate => PPi + AMP + Decanoyl-CoA in the cytosol. fatty-acid-CoA ligase (decanoate transport via vectoral Co-A coupling) (EC 6.2.1.3), no gene assigned.
- ATP + CoA + H+ + Hexanoate => PPi + AMP + Hexanoyl-CoA in the cytosol. fatty-acid-CoA ligase (hexanoate transport via vectoral Co-A coupling) (EC 6.2.1.3), no gene assigned.
- ATP + CoA + H+ + octanoate => PPi + AMP + Octanoyl-CoA in the cytosol. fatty-acid-CoA ligase (octanoate transport via vectoral Co-A coupling) (EC 6.2.1.3), no gene assigned.
- Glycerol-3-phosphate + Dodecanoyl-ACP => ACP + 1-dodecanoyl-sn-glycerol 3-phosphate in the cytosol. glycerol-3-phosphate acyltransferase (C12:0) (EC 2.3.1.15), no gene assigned.
- Glycerol-3-phosphate + Myristoyl-ACP => ACP + 1-tetradecanoyl-sn-glycerol 3-phosphate in the cytosol. glycerol-3-phosphate acyltransferase (C14:0) (EC 2.3.1.15), no gene assigned.
- Glycerol-3-phosphate + Palmitoyl-ACP => ACP + 1-hexadecanoyl-sn-glycerol 3-phosphate in the cytosol. glycerol-3-phosphate acyltransferase (C16:0) (EC 2.3.1.15), no gene assigned.
- Glycerol-3-phosphate + Hexadecenoyl-ACP => ACP + 1-hexadec-9-enoyl-sn-glycerol 3-phosphate in the cytosol. glycerol-3-phosphate acyltransferase (C16:1) (EC 2.3.1.15), no gene assigned.
- Glycerol-3-phosphate + Octadecanoyl-ACP => ACP + 1-octadecanoyl-sn-glycerol 3-phosphate in the cytosol. glycerol-3-phosphate acyltransferase (C18:0) (EC 2.3.1.15), no gene assigned.
- ATP + L-Lysine + H+ + tRNA(Lys) => PPi + AMP + L-Lysine-tRNA (Lys) in the cytosol. Lysyl-tRNA synthetase (EC 6.1.1.6), no gene assigned.
- H2O + two disacharide linked murein units, pentapeptide crosslinked tetrapeptide (A2pm->D-ala) (middle of chain) <=> Ala-Ala + two disacharide linked murein units, tripeptide crosslinked tetrapeptide (A2pm->D-ala) (middle of chain) in the cytosol. murein L,D-carboxypeptidase (murein5px4p) (periplasm) (EC 3.4.17.13), no gene assigned.
- H2O + two linked disacharide pentapeptide murein units (uncrosslinked, middle of chain) <=> Ala-Ala + two linked disacharide pentapeptide and tripeptide murein units (uncrosslinked, middle of chain) in the cytosol. murein L,D-carboxypeptidase (murein5p5p) (periplasm) (EC 3.4.17.13), no gene assigned.
- H2O + two disacharide linked murein units, pentapeptide corsslinked tripeptide (A2pm->A2pm) (middle of chain) <=> Ala-Ala + two disacharide linked murein units, tripeptide crosslinked tripeptide (A2pm->A2pm) (middle of chain) in the cytosol. murein L,D-carboxypeptidase (murein5px3p) (periplasm) (EC 3.4.17.13), no gene assigned.
- H2O + dIMP => Phosphate + H+ + Deoxyinosine in the cytosol. 5'-nucleotidase (dIMP) (EC 3.1.3.5), no gene assigned.
- H2O + GTP => H+ + Guanosine + Triphosphate in the cytosol. Nucleoside triphosphate tripolyhydrolase (EC 3.1.5.1), no gene assigned.
- ADP + H+ + Triphosphate => ATP + PPi in the cytosol. ATP:polyphosphate phosphotransferase (EC 2.7.4.1), no gene assigned.
- AMP + H+ + Triphosphate <=> ADP + PPi in the cytosol. adenylate kinase (Inorganic triphosphate) (EC 2.7.4.3), no gene assigned.
- H2O + Phosphatidylglycerol didodecanoyl => H+ + ddca + 2-Acyl-sn-glycero-3-phosphoglycerol dodecanoyl in the cytosol. Phospholipase A1 (phosphatidylglycerol, n-C12:0) (periplasm) (EC 3.1.1.32), no gene assigned.
- H2O + Phosphatidylglycerol ditetradecanoyl => H+ + Myristic acid + 2-Acyl-sn-glycero-3-phosphoglycerol tetradecanoyl in the cytosol. Phospholipase A1 (phosphatidylglycerol, n-C14:0) (periplasm) (EC 3.1.1.32), no gene assigned.
- H2O + Phosphatidylglycerol ditetradec-7-enoyl => H+ + tetradecenoate + 2-Acyl-sn-glycero-3-phosphoglycerol tetradec-7-enoyl in the cytosol. Phospholipase A1 (phosphatidylglycerol, n-C14:1) (periplasm) (EC 3.1.1.32), no gene assigned.
- H2O + Phosphatidylglycerol dihexadecanoyl => H+ + Palmitate + 2-Acyl-sn-glycero-3-phosphoglycerol hexadecanoyl in the cytosol. Phospholipase A1 (phosphatidylglycerol, n-C16:0) (periplasm) (EC 3.1.1.32), no gene assigned.
- H2O + Phosphatidylglycerol dihexadec-9-enoyl => H+ + hexadecenoate + 2-Acyl-sn-glycero-3-phosphoglycerol hexadec-9-enoyl in the cytosol. Phospholipase A1 (phosphatidylglycerol, n-C16:1) (periplasm) (EC 3.1.1.32), no gene assigned.
- H2O + Phosphatidylglycerol dioctadecanoyl => H+ + ocdca + 2-Acyl-sn-glycero-3-phosphoglycerol octadecanoyl in the cytosol. Phospholipase A1 (phosphatidylglycerol, n-C18:0) (periplasm) (EC 3.1.1.32), no gene assigned.
- H2O + Phosphatidylglycerol dioctadec-11-enoyl => H+ + octadecenoate + 2-Acyl-sn-glycero-3-phosphoglycerol octadec-11-enoyl in the cytosol. Phospholipase A1 (phosphatidylglycerol, n-C18:1) (periplasm) (EC 3.1.1.32), no gene assigned.
- H2O + Phosphatidylglycerol didodecanoyl => H+ + ddca + 1-Acyl-sn-glycero-3-phosphoglycerol dodecanoyl in the cytosol. Phospholipase A2 (phosphatidylglycerol, n-C12:0) (periplasm) (EC 3.1.1.4), no gene assigned.
- H2O + Phosphatidylglycerol ditetradecanoyl => H+ + Myristic acid + 1-Acyl-sn-glycero-3-phosphoglycerol tetradecanoyl in the cytosol. Phospholipase A2 (phosphatidylglycerol, n-C14:0) (periplasm) (EC 3.1.1.4), no gene assigned.
- H2O + Phosphatidylglycerol ditetradec-7-enoyl => H+ + tetradecenoate + 1-Acyl-sn-glycero-3-phosphoglycerol tetradec-7-enoyl in the cytosol. Phospholipase A2 (phosphatidylglycerol, n-C14:1) (periplasm) (EC 3.1.1.4), no gene assigned.
- H2O + Phosphatidylglycerol dihexadecanoyl => H+ + Palmitate + 1-Acyl-sn-glycero-3-phosphoglycerol hexadecanoyl in the cytosol. Phospholipase A2 (phosphatidylglycerol, n-C16:0) (periplasm) (EC 3.1.1.4), no gene assigned.
- H2O + Phosphatidylglycerol dihexadec-9-enoyl => H+ + hexadecenoate + 1-Acyl-sn-glycero-3-phosphoglycerol hexadec-9-enoyl in the cytosol. Phospholipase A2 (phosphatidylglycerol, n-C16:1) (periplasm) (EC 3.1.1.4), no gene assigned.
- H2O + Phosphatidylglycerol dioctadecanoyl => H+ + ocdca + 1-Acyl-sn-glycero-3-phosphoglycerol octadecanoyl in the cytosol. Phospholipase A2 (phosphatidylglycerol, n-C18:0) (periplasm) (EC 3.1.1.4), no gene assigned.
- H2O + Phosphatidylglycerol dioctadec-11-enoyl => H+ + octadecenoate + 1-Acyl-sn-glycero-3-phosphoglycerol octadec-11-enoyl in the cytosol. Phospholipase A2 (phosphatidylglycerol, n-C18:1) (periplasm) (EC 3.1.1.4), no gene assigned.
- ATP + Phosphate + H+ <=> ADP + PPi in the cytosol. polyphosphate kinase (EC 2.7.4.1), no gene assigned.
- H2O + UDP-N-acetylglucosamine => UMP + N-Acetyl-D-glucosamine1-phosphate in the cytosol. UDP-N-acetyl-D-glucosamine pyrophosphohydrolase (periplasm) (EC 3.6.1.45), no gene assigned.
- H2O + N-Acetyl-D-glucosamine1-phosphate => Phosphate + H+ + N-Acetyl-D-glucosamine in the cytosol. N-acetyl-D-glucosamine 1-phosphatase (periplasm) (EC 3.1.3.10), no gene assigned.
- ATP + N-Acetyl-D-glucosamine <=> ADP + N-Acetyl-D-glucosamine1-phosphate in the cytosol. ATP:N-acetyl-D-glucosamine 1-phosphotransferase (EC 2.7.1.162), no gene assigned.
- UTP + N-Acetyl-D-glucosamine1-phosphate <=> PPi + UDP-N-acetyl-D-galactosamine in the cytosol. UDP-N-acetylglucosamine diphosphorylase (EC 2.7.7.23), no gene assigned.
- H2O + UDP-N-acetyl-D-galactosamine => UMP + N-Acetyl-D-galactosamine 1-phosphate in the cytosol. UDP-N-acetyl-D-galactosamine pyrophosphohydrolase (periplasm) (EC 3.6.1.45), no gene assigned.
- H2O + N-Acetyl-D-galactosamine 1-phosphate => Phosphate + H+ + N-Acetyl-D-chondrosamine in the cytosol. N-acetyl-D-galactosamine 1-phosphatase (periplasm) (EC 3.1.3.10), no gene assigned.
- H2O + UDP-galactose => UMP + D-Galactose 1-phosphate in the cytosol. UDPgalactose pyrophosphohydrolase (EC 3.6.1.45), no gene assigned.
- H2O + D-Galactose 1-phosphate => Phosphate + H+ + Galactose in the cytosol. D-galactose 1-phosphatase (EC 3.1.3.10), no gene assigned.
- H2O + UDPglucuronate => UMP + D-Glucuronate 1-phosphate in the cytosol. UDP-D-glucuronate pyrophosphohydrolase (periplasm) (EC 3.6.1.45), no gene assigned.
- Amylose <=> Glycogen in the cytosol. 1,4-alpha-glucan branching enzyme (EC 2.4.1.18), no gene assigned.
- Phosphate + H+ + Glycogen <=> Glucose-1-phosphate + glycogen(n-1) in the cytosol. cpd00155 phosphorylase (EC 2.4.1.1), no gene assigned.
- Phosphate + H+ + branching glycogen <=> Glucose-1-phosphate + glycogen(n-1)branch in the cytosol. glycogen phosphorylase (EC 2.4.1.1), no gene assigned.
- ADPglucose + glycogen(n-1) <=> ADP + Glycogen in the cytosol. glycogen synthase (ADPGlc) (EC 2.4.1.21), no gene assigned.
- Glycogen <=> branching glycogen in the cytosol. 1,4-alpha-glucan branching enzyme (glycogen -> bglycogen) (EC 2.4.1.18), no gene assigned.
- UDP-glucose + glycogen(n-1) <=> UDP + Glycogen in the cytosol. glycogen synthase (UDPGlc) (EC 2.4.1.11), no gene assigned.
- ATP + CoA + H+ + hexacosanoate => PPi + AMP + Hexacosanoyl-CoA in the cytosol. fatty-acid--CoA ligase (n-C26:0), peroxisomal (EC 6.2.1.3), no gene assigned.
- ATP + CoA + H+ + tetracosanoate => PPi + AMP + Lignoceroyl-CoA in the cytosol. fatty-acid--CoA ligase (n-C24:0), peroxisomal (EC 6.2.1.3), no gene assigned.
- ATP + CoA + H+ + octadecynoate => PPi + AMP + Octadecynoyl-CoA in the cytosol. fatty-acid--CoA ligase (octadecynoate) (EC 6.2.1.3), no gene assigned.
- H2O + trans-Hexacos-2-enoyl-CoA <=> (S)-3-Hydroxyhexacosyl-CoA in the cytosol. 3-hydroxyacyl-CoA dehydratase (3-hydroxyhexacosyl-CoA), peroxisomal (EC 4.2.1.17), no gene assigned.
- GDP-mannose + Man-beta1->4GlcNAc-beta1->4GlcNAc-PP-Dol <=> GDP + alpha-D-mannosyl-beta-D-mannosyl-diacylchitobiosyldiphosphodolichol in the cytosol. Glycolipid 1,3-alpha-D-mannosyltransferase, Golgi apparatus (EC 2.4.1.132), no gene assigned.
- NADH + H+ + Ubiquinone-6 => NAD + Ubiquinol-6 in the cytosol. NADH dehydrogenase, mitochondrial (EC 1.6.99.3), no gene assigned.
- S + Dethiobiotin => 2 H+ + BIOT in the cytosol. biotin synthase (EC 2.8.1.6), no gene assigned.
- CTP + Mevalonic acid => CDP + 5-phosphomevalonate in the cytosol. mevalonate kinase (ctp) (EC 2.7.1.36), no gene assigned.
- 2 H2O + TPP => 2 Phosphate + 2 H+ + Thiamin in the cytosol. thiamin diphosphatase, extracellular (EC 3.1.3.2), no gene assigned.
- AIR => Phosphate + Glycolaldehyde + Toxopyrimidine in the cytosol. 4-amino-5-hydroxymethyl-2-methylpyrimidine synthetase, no gene assigned.
- S-Adenosyl-L-methionine + Cytosine => S-Adenosyl-homocysteine + H+ + 5-Methylcytosine in the cytosol. cytosine 5-methyltransferase (EC 2.1.1.37), no gene assigned.
- Starch <=> Dextrin in the cytosol. alpha-amylase (EC 3.2.1.1), no gene assigned.
- 2 H2O + Arabinan <=> 3 L-Arabinose in the cytosol. alpha-N-arabinofuranosidase (EC 3.2.1.55), no gene assigned.
- NAD + L-Arabinose <=> NADH + H+ + L-Arabinono-1,5-lactone in the cytosol. D-threo-Aldose:NAD+ 1-oxidoreductase (EC 1.1.1.122), no gene assigned.
- H2O + 1,4-beta-D-Xylan <=> Xylose in the cytosol. xylan 1,4-beta-xylosidase (EC 3.2.1.37), no gene assigned.
- CTP + L-Cysteine + 4-phosphopantothenate => Phosphate + H+ + CDP + (R)-4'-Phosphopantothenoyl-L-cysteine in the cytosol. phosphopantothenate-cysteine ligase (EC 6.3.2.5), no gene assigned.
- ATP + CoA + Fatty acid (Iso-C16:1) => PPi + AMP + Iso-C16:1 CoA in the cytosol. fatty-acid--CoA ligase (Iso-C16:1) (EC 6.2.1.3), no gene assigned.
- ATP + CoA + Fatty acid (Anteiso-C17:1) => PPi + AMP + Anteiso-C17:1 CoA in the cytosol. fatty-acid--CoA ligase (anteiso-C17:1) (EC 6.2.1.3), no gene assigned.
- ATP + CoA + Fatty acid (Iso-C17:1) => PPi + AMP + Iso-C17:1 CoA in the cytosol. fatty-acid--CoA ligase (Iso-C17:1) (EC 6.2.1.3), no gene assigned.
- H2O + CMP + H+ => NH3 + UMP in the cytosol. dCMP deaminase (CMP) (EC 3.5.4.12), no gene assigned.
- NAD + GTP => NADP + GDP in the cytosol. NAD kinase (GTP) (EC 2.7.1.23), no gene assigned.
- NAD + dGTP => NADP + dGDP in the cytosol. NAD kinase (dGTP) (EC 2.7.1.23), no gene assigned.
- H+ + 3-Phosphoglycerate + dGTP <=> 1,3-Bisphospho-D-glycerate + dGDP in the cytosol. rxn90002 (EC 2.7.2.3), no gene assigned.
- H+ + dATP + 3-Phosphoglycerate <=> dADP + 1,3-Bisphospho-D-glycerate in the cytosol. rxn90003 (EC 2.7.2.3), no gene assigned.
- NAD + TTP => NADP + dTDP in the cytosol. NAD kinase (dTTP) (EC 2.7.1.23), no gene assigned.
- H2O + ATP + Cbl <=> Phosphate + PPi + Calomide in the cytosol. cob(I)alamin adenosyltransferase (EC 2.5.1.17), no gene assigned.
- L-Serine + CDP-diacylglycerol => CMP + phosphatidylserine (Ecoli) in the cytosol. Phosphatidylserine syntase (Ecoli) (EC 2.7.8.8), no gene assigned.
- H+ + phosphatidylserine (Ecoli) => CO2 + Phosphatidylethanolamine (Ecoli) in the cytosol. Phosphatidylserine decarboxylase (Ecoli) (EC 4.1.1.65), no gene assigned.
- 45 CDPglycerol + N-Acetyl-beta-D-mannosaminyl-1,4-N-acetyl-D- glucosaminyldiphosphoundecaprenol => 45 CMP + Prenol-45n teichoic acid in the cytosol. CDP-glycerol:poly(glycerophosphate) glycerophosphotransferase (EC 2.7.8.12), no gene assigned.
- 45 UDP-glucose + Prenol-45n teichoic acid => 45 UDP + Prenol-45n teichoic acid-glucose substituted in the cytosol. Poly(glycerol-phosphate) alpha-glucosyltransferase (EC 2.4.1.52), no gene assigned.
- Glycerol-3-phosphate + Palmitoyl-CoA => CoA + 1-hexadecanoyl-sn-glycerol 3-phosphate in the cytosol. palmitoyl-glycerol-3-phosphate O-acyltransferase (EC 2.3.1.15), no gene assigned.
- Glycerol-3-phosphate + Myristoyl-CoA => CoA + 1-tetradecanoyl-sn-glycerol 3-phosphate in the cytosol. myristoyl-glycerol-3-phosphate O-acyltransferase (EC 2.3.1.15), no gene assigned.
- CO2 + Diisoheptadecanoylphosphatidylethanolamine => 2 H+ + Diisoheptadecanoylphosphatidylserine in the cytosol. isoheptadecanoyl-phosphatidylserine decarboxylase (EC 4.1.1.65), no gene assigned.
- CO2 + Dianteisoheptadecanoylphosphatidylethanolamine => 2 H+ + Dianteisoheptadecanoylphosphatidylserine in the cytosol. anteisoheptadecanoyl-phosphatidylserine decarboxylase (EC 4.1.1.65), no gene assigned.
- CO2 + Diisotetradecanoylphosphatidylethanolamine => 2 H+ + Diisotetradecanoylphosphatidylserine in the cytosol. isotetradecanoyl-phosphatidylserine decarboxylase (EC 4.1.1.65), no gene assigned.
- CO2 + Diisopentadecanoylphosphatidylethanolamine => 2 H+ + Diisopentadecanoylphosphatidylserine in the cytosol. isopentadecanoyl-phosphatidylserine decarboxylase (EC 4.1.1.65), no gene assigned.
- CO2 + Dianteisopentadecanoylphosphatidylethanolamine => 2 H+ + Dianteisopentadecanoylphosphatidylserine in the cytosol. anteisopentadecanoyl-phosphatidylserine decarboxylase (EC 4.1.1.65), no gene assigned.
- CO2 + Diisohexadecanoylphosphatidylethanolamine => 2 H+ + Diisohexadecanoylphosphatidylserine in the cytosol. isohexadecanoyl-phosphatidylserine decarboxylase (EC 4.1.1.65), no gene assigned.
- ATP + 1,2-Diisoheptadecanoyl-sn-glycerol => ADP + 1,2-diisoheptadecanoyl-sn-glycerol 3-phosphate in the cytosol. isoheptadecanoyl-Diacylglycerol kinase (EC 2.7.1.107), no gene assigned.
- ATP + 1,2-Dianteisoheptadecanoyl-sn-glycerol => ADP + 1,2-dianteisoheptadecanoyl-sn-glycerol 3-phosphate in the cytosol. anteisoheptadecanoyl-Diacylglycerol kinase (EC 2.7.1.107), no gene assigned.
- ATP + 1,2-Diisotetradecanoyl-sn-glycerol => ADP + 1,2-diisotetradecanoyl-sn-glycerol 3-phosphate in the cytosol. isotetradecanoyl-Diacylglycerol kinase (EC 2.7.1.107), no gene assigned.
- ATP + 1,2-Diisopentadecanoyl-sn-glycerol => ADP + 1,2-diisopentadecanoyl-sn-glycerol 3-phosphate in the cytosol. isopentadecanoyl-Diacylglycerol kinase (EC 2.7.1.107), no gene assigned.
- ATP + 1,2-Dianteisopentadecanoyl-sn-glycerol => ADP + 1,2-dianteisopentadecanoyl-sn-glycerol 3-phosphate in the cytosol. anteisopentadecanoyl-Diacylglycerol kinase (EC 2.7.1.107), no gene assigned.
- ATP + 1,2-Diisohexadecanoyl-sn-glycerol => ADP + 1,2-diisohexadecanoyl-sn-glycerol 3-phosphate in the cytosol. isohexadecanoyl-Diacylglycerol kinase (EC 2.7.1.107), no gene assigned.
- 24 CDPglycerol + Diglucosyl-1,2 dipalmitoylglycerol => 24 CMP + Palmitoyllipoteichoic acid (n=24), linked, unsubstituted in the cytosol. palmitoyl-lipoteichoic acid synthesis (n=24), linked, unsubstituted (EC 2.7.8.12), no gene assigned.
- 24 UDP-glucose + Palmitoyllipoteichoic acid (n=24), linked, unsubstituted => 24 UDP + Palmitoyllipoteichoic acid (n=24), linked, glucose substituted in the cytosol. palmitoyl-lipoteichoic acid synthesis (n=24), linked, glucose substituted (EC 2.4.1.52), no gene assigned.
- 24 CDPglycerol + Diglucosyl-1,2 dimyristoylglycerol => 24 CMP + Myristoyllipoteichoic acid (n=24), linked, unsubstituted in the cytosol. myristoyl-lipoteichoic acid synthesis (n=24), linked, unsubstituted (EC 2.7.8.12), no gene assigned.
- 24 UDP-glucose + Myristoyllipoteichoic acid (n=24), linked, unsubstituted => 24 UDP + Myristoyllipoteichoic acid (n=24), linked, glucose substituted in the cytosol. myristoyl-lipoteichoic acid synthesis (n=24), linked, glucose substituted (EC 2.4.1.52), no gene assigned.
- 24 CDPglycerol + Diglucosyl-1,2 distearoylglycerol => 24 CMP + Stearoyllipoteichoic acid (n=24), linked, unsubstituted in the cytosol. stearoyl-lipoteichoic acid synthesis (n=24), linked, unsubstituted (EC 2.7.8.12), no gene assigned.
- 24 UDP-glucose + Stearoyllipoteichoic acid (n=24), linked, unsubstituted => 24 UDP + Stearoyllipoteichoic acid (n=24), linked, glucose substituted in the cytosol. stearoyl-lipoteichoic acid synthesis (n=24), linked, glucose substituted (EC 2.4.1.52), no gene assigned.
- 24 CDPglycerol + Diglucosyl-1,2 diisoheptadecanoylglycerol => 24 CMP + Isoheptadecanoyllipoteichoic acid (n=24), linked, unsubstituted in the cytosol. isoheptadecanoyl-lipoteichoic acid synthesis (n=24), linked, unsubstituted (EC 2.7.8.12), no gene assigned.
- 24 UDP-glucose + Isoheptadecanoyllipoteichoic acid (n=24), linked, unsubstituted => 24 UDP + Isoheptadecanoyllipoteichoic acid (n=24), linked, glucose substituted in the cytosol. isoheptadecanoyl-lipoteichoic acid synthesis (n=24), linked, glucose substituted (EC 2.4.1.52), no gene assigned.
- 24 CDPglycerol + Diglucosyl-1,2 dianteisoheptadecanoylglycerol => 24 CMP + Anteisoheptadecanoyllipoteichoic acid (n=24), linked, unsubstituted in the cytosol. anteisoheptadecanoyl-lipoteichoic acid synthesis (n=24), linked, unsubstituted (EC 2.7.8.12), no gene assigned.
- 24 UDP-glucose + Anteisoheptadecanoyllipoteichoic acid (n=24), linked, unsubstituted => 24 UDP + Anteisoheptadecanoyllipoteichoic acid (n=24), linked, glucose substituted in the cytosol. anteisoheptadecanoyl-lipoteichoic acid synthesis (n=24), linked, glucose substituted (EC 2.4.1.52), no gene assigned.
- 24 CDPglycerol + Diglucosyl-1,2 diisotetradecanoylglycerol => 24 CMP + Isotetradecanoyllipoteichoic acid (n=24), linked, unsubstituted in the cytosol. isotetradecanoyl-lipoteichoic acid synthesis (n=24), linked, unsubstituted (EC 2.7.8.12), no gene assigned.
- 24 UDP-glucose + Isotetradecanoyllipoteichoic acid (n=24), linked, unsubstituted => 24 UDP + Isotetradecanoyllipoteichoic acid (n=24), linked, glucose substituted in the cytosol. isotetradecanoyl-lipoteichoic acid synthesis (n=24), linked, glucose substituted (EC 2.4.1.52), no gene assigned.
- 24 CDPglycerol + Diglucosyl-1,2 diisopentadecanoylglycerol => 24 CMP + Isopentadecanoyllipoteichoic acid (n=24), linked, unsubstituted in the cytosol. isopentadecanoyl-lipoteichoic acid synthesis (n=24), linked, unsubstituted (EC 2.7.8.12), no gene assigned.
- 24 UDP-glucose + Isopentadecanoyllipoteichoic acid (n=24), linked, unsubstituted => 24 UDP + Isopentadecanoyllipoteichoic acid (n=24), linked, glucose substituted in the cytosol. isopentadecanoyl-lipoteichoic acid synthesis (n=24), linked, glucose substituted (EC 2.4.1.52), no gene assigned.
- 24 CDPglycerol + Diglucosyl-1,2 dianteisopentadecanoylglycerol => 24 CMP + Anteisopentadecanoyllipoteichoic acid (n=24), linked, unsubstituted in the cytosol. anteisopentadecanoyl-lipoteichoic acid synthesis (n=24), linked, unsubstituted (EC 2.7.8.12), no gene assigned.
- 24 UDP-glucose + Anteisopentadecanoyllipoteichoic acid (n=24), linked, unsubstituted => 24 UDP + Anteisopentadecanoyllipoteichoic acid (n=24), linked, glucose substituted in the cytosol. anteisopentadecanoyl-lipoteichoic acid synthesis (n=24), linked, glucose substituted (EC 2.4.1.52), no gene assigned.
- 24 CDPglycerol + Diglucosyl-1,2 diisohexadecanoylglycerol => 24 CMP + Isohexadecanoyllipoteichoic acid (n=24), linked, unsubstituted in the cytosol. isohexadecanoyl-lipoteichoic acid synthesis (n=24), linked, unsubstituted (EC 2.7.8.12), no gene assigned.
- 24 UDP-glucose + Isohexadecanoyllipoteichoic acid (n=24), linked, unsubstituted => 24 UDP + Isohexadecanoyllipoteichoic acid (n=24), linked, glucose substituted in the cytosol. isohexadecanoyl-lipoteichoic acid synthesis (n=24), linked, glucose substituted (EC 2.4.1.52), no gene assigned.
- ATP + CoA + H+ + fa1 => PPi + AMP + Iso-C14:0 CoA in the cytosol. fatty-acid--CoA ligase (Iso-C14:0) (EC 6.2.1.3), no gene assigned.
- ATP + CoA + H+ + fa4 => PPi + AMP + Anteiso-C15:0 CoA in the cytosol. fatty-acid--CoA ligase (anteiso-C15:0) (EC 6.2.1.3), no gene assigned.
- ATP + CoA + H+ + fa3 => PPi + AMP + Iso-C15:0 CoA in the cytosol. fatty-acid--CoA ligase (Iso-C15:0) (EC 6.2.1.3), no gene assigned.
- ATP + CoA + H+ + fa6 => PPi + AMP + Iso-C16:0 CoA in the cytosol. fatty-acid--CoA ligase (Iso-C16:0) (EC 6.2.1.3), no gene assigned.
- ATP + CoA + H+ + fa12 => PPi + AMP + Anteiso-C17:0 CoA in the cytosol. fatty-acid--CoA ligase (anteiso-C17:0) (EC 6.2.1.3), no gene assigned.
- ATP + CoA + H+ + fa11 => PPi + AMP + Iso-C17:0 CoA in the cytosol. fatty-acid--CoA ligase (Iso-C17:0) (EC 6.2.1.3), no gene assigned.
- S-Adenosyl-L-methionine + tRNA guanine => S-Adenosyl-homocysteine + H+ + tRNA containing N1-methylguanine in the cytosol. S-Adenosyl-L-methionine:tRNA (guanine-N1-)-methyltransferase (EC 2.1.1.31), no gene assigned.
- S-Adenosyl-L-methionine + tRNA guanine => S-Adenosyl-homocysteine + tRNA containing N7-methylguanine in the cytosol. S-Adenosyl-L-methionine:tRNA (guanine-N7-)-methyltransferase (EC 2.1.1.33), no gene assigned.
- S-Adenosyl-L-methionine + tRNA guanine => S-Adenosyl-homocysteine + H+ + tRNA containing 2'-O-methylguanosine in the cytosol. S-Adenosyl-L-methionine:tRNA (guanosine-2'-O-)-methyltransferase (EC 2.1.1.34), no gene assigned.
- H2O + Penicillin G => H+ + Benzylpenicilloic acid in the cytosol. rxn11599 (EC 3.5.2.6), no gene assigned.
- NAD + 4-(Phosphonooxy)-threonine <=> NADH + CO2 + 3-Amino-2-oxopropyl phosphate in the cytosol. 4-(phosphonooxy)threonine:NAD oxidoreductase (EC 1.1.1.262), no gene assigned.
- H2O + Plasmenylcholine => Carboxylic acid + H+ + 1-Alkenylglycerophosphocholine in the cytosol. Plasmenylcholine 2-acylhydrolase (EC 3.1.1.4), no gene assigned.
- Fe2+ + Protoporphyrin <=> Heme + 2 H+ in the cytosol. ferrochelatase, no gene assigned.
- H+ + cis,cis-Muconate <=> mucolactone in the cytosol. muconate cycloisomerase (EC 5.5.1.1), no gene assigned.
- PPi + AICAR <=> PRPP + C04051 in the cytosol. adenine phosphoribosyltransferase (EC 2.4.2.7), no gene assigned.
- H2O + Crotonyl-CoA <=> 3-Hydroxybutyryl-CoA in the cytosol. 3-Hydroxybutyryl-CoA-hydratase, no gene assigned.
- NAD + 3-Hydroxybutyryl-CoA <=> NADH + H+ + Acetoacetyl-CoA in the cytosol. 3-Hydroxybutyryl-CoA-reductase, no gene assigned.
- NADP + H+ + ferrodoxin (reduced form 4:2) <=> NADPH + ferrodoxin (oxidized form 4:2) in the cytosol. ferredoxin-NADP reductase (EC 1.18.1.2), no gene assigned.
- NADH + H+ + methylmenaquinone 7 => NAD + methymenaquinol 7 in the cytosol. NADH dehydrogenase (methylmenaquinone7 & no proton) (EC 1.6.99.3), no gene assigned.
- 4-Aminobutanal + 1,3-Propanediamine + FADH2 => H2O + FAD + Spermidine in the cytosol. Spermidine dehydrogenase, no gene assigned.
- 2 Undecaprenyl-diphospho-N-acetylmuramoyl--N-acetylglucosamine-L-ala-D-glu-meso-2-6-diaminopimeloyl-D-ala-D-ala => 2 H+ + 2 Bactoprenyl diphosphate + two linked disacharide pentapeptide murein units (uncrosslinked, middle of chain) in the cytosol. Peptidoglycan subunit synthesis, no gene assigned.
- ATP + N-Acetyl-D-hexosamine <=> ADP + N-Acetyl-alpha-D-hexosamine 1-phosphate in the cytosol. ATP:N-acetyl-D-hexosamine 1-phosphotransferase (EC 2.7.1.162), no gene assigned.
- ATP + tRNA uridine + C15812 <=> PPi + AMP + C15811 + tRNA containing s2U in the cytosol. [enzyme]-S-sulfanylcysteine:tRNA-uridine sulfurtransferase(ATP-hydrolysing) (EC 2.8.1.4), no gene assigned.
- NADPH + H+ + flavodoxin (oxidized) <=> NADP + flavodoxin (reduced) in the cytosol. flavodoxin reductase (NADPH) (EC 1.18.1.2), no gene assigned.
- ATP + flavodoxin (reduced) <=> H2O + dATP + flavodoxin (oxidized) in the cytosol. ribonucleoside-triphosphate reductase (ATP) (flavodoxin), no gene assigned.
- CTP + flavodoxin (reduced) <=> H2O + dCTP + flavodoxin (oxidized) in the cytosol. ribonucleoside-triphosphate reductase (CTP) (flavodoxin), no gene assigned.